S-adenosyl-L-methionine biosynthesis in Oscillibacter hominis

Class: Amino-acid biosynthesis. Proteins placed by automatic annotation (unreviewed entries).

Sub-pathway: S-adenosyl-L-methionine from L-methionine
Step 1 of 1: methionine adenosyltransferase (EC 2.5.1.6). Genes: metK (H8790_03580, A0A7G9B6E4)
  L-methionine + ATP + H2O = S-adenosyl-L-methionine + phosphate + diphosphate [RHEA:21080]

Not placed at a step:
Other members. Genes: H8790_03335 (A0A7G9B6A2), H8790_03990 (A0A7G9B6K6)
